Pathway: Nucleotide excision repair - Lentisphaerae bacterium WC36
KEGG pathway lbac03420
Organism: Lentisphaerae bacterium WC36 (Prokaryotes > Bacteria > Lentisphaerota > unclassified Lentisphaerota)
Genes are placed on KEGG's reference pathway by orthology. The organism may not use every step.
Only part of this genome's gene assignments is listed here.
Class: Genetic Information Processing > Replication and repair

[Genes]
- uvrA (LJT99_08930): excinuclease ABC subunit A [K03701]
- uvrB (LJT99_05830): excinuclease ABC subunit B [K03702]
- mfd (LJT99_14970): transcription-repair coupling factor (superfamily II helicase) [K03723; EC 5.6.2.4]
